Transferases: transferring phosphorus-containing groups (EC 2.7) in the metabolic network rhea_LACLA of Lactococcus lactis subsp. lactis (strain IL1403) (Streptococcus lactis)

- glutamate 5-kinase: ADP + L-glutamyl 5-phosphate <=> ATP + L-glutamate [generic compartment 1]. Genes: L0117. EC 2.7.2.11
- hydroxyethylthiazole kinase: ADP + H(+) + 4-methyl-5-(2-phosphooxyethyl)-thiazole <=> ATP + 5-(2-hydroxyethyl)-4-methylthiazole [generic compartment 1]. Genes: L94809. EC 2.7.1.50
- homoserine kinase: ADP + O-phospho-L-homoserine + H(+) <=> ATP + L-homoserine [generic compartment 1]. Genes: L0091. EC 2.7.1.39
- NAD(+) kinase: ADP + NADP(+) + H(+) <=> NAD(+) + ATP [generic compartment 1]. Genes: L166614. EC 2.7.1.23
- pantothenate kinase: ADP + H(+) + (R)-4'-phosphopantothenate <=> ATP + (R)-pantothenate [generic compartment 1]. Genes: L66222. EC 2.7.1.33
- pyruvate kinase: ADP + H(+) + phosphoenolpyruvate <=> ATP + pyruvate [generic compartment 1]. Genes: L0003. EC 2.7.1.40
- shikimate kinase: ADP + 3-phosphoshikimate + H(+) <=> ATP + shikimate [generic compartment 1]. Genes: L0056. EC 2.7.1.71
- thymidine kinase: ADP + H(+) + dTMP <=> ATP + thymidine [generic compartment 1]. Genes: L184871. EC 2.7.1.21
- kanamycin kinase: ADP + H(+) + kanamycin 3'-phosphate <=> ATP + kanamycin A [generic compartment 1]. Genes: L33782. EC 2.7.1.95
- 2-amino-4-hydroxy-6-hydroxymethyldihydropteridine diphosphokinase: AMP + H(+) + (7,8-dihydropterin-6-yl)methyl diphosphate <=> ATP + 6-hydroxymethyl-7,8-dihydropterin [generic compartment 1]. Genes: L0175. EC 2.7.6.3
- holo-[acyl-carrier-protein] synthase: holo-[ACP] + adenosine 3',5'-bisphosphate <=> apo-[ACP] + CoA [generic compartment 1]. Genes: L61355. EC 2.7.8.7
- CCA tRNA nucleotidyltransferase: a tRNA precursor + 2 CTP + ATP <=> a tRNA with a 3' CCA end + 3 diphosphate [generic compartment 1]. Genes: L0324. EC 2.7.7.72
- non-specific serine/threonine protein kinase: O-phospho-L-seryl-[protein] + ADP <=> L-seryl-[protein] + ATP [generic compartment 1]. Genes: L138452. EC 2.7.11.1
- DNA-directed RNA polymerase: RNA(n) + a ribonucleoside 5'-triphosphate <=> diphosphate + RNA(n+1) [generic compartment 1]. Genes: L0136 or L0137 or L0138 or L91273 or L149295. EC 2.7.7.6
- polyribonucleotide nucleotidyltransferase: RNA(n) + a ribonucleoside 5'-diphosphate <=> RNA(n+1) + phosphate [generic compartment 1]. Genes: L0325. EC 2.7.7.8
- DNA-directed DNA polymerase: diphosphate + DNA(n+1) <=> DNA(n) + a 2'-deoxyribonucleoside 5'-triphosphate [generic compartment 1]. Genes: L0270 or L0307 or L0278 or L0305. EC 2.7.7.7
- phosphoenolpyruvate--protein phosphotransferase: L-histidyl-[protein] + phosphoenolpyruvate <=> N(pros)-phospho-L-histidyl-[protein] + pyruvate [generic compartment 1]. Genes: L120628. EC 2.7.3.9
- non-specific serine/threonine protein kinase: L-threonyl-[protein] + ATP <=> O-phospho-L-threonyl-[protein] + ADP [generic compartment 1]. Genes: L138452. EC 2.7.11.1
- guanylate kinase: GMP + ATP <=> GDP + ADP [generic compartment 1]. Genes: L149828. EC 2.7.4.8
- nicotinate-nucleotide adenylyltransferase: deamido-NAD(+) + diphosphate <=> nicotinate beta-D-ribonucleotide + ATP + H(+) [generic compartment 1]. Genes: L106374. EC 2.7.7.18
- UMP kinase: UDP + ADP <=> UMP + ATP [generic compartment 1]. Genes: L70624. EC 2.7.4.22
- uridine/cytidine kinase: uridine + ATP <=> ADP + UMP + H(+) [generic compartment 1]. Genes: L108994. EC 2.7.1.48
- ribose-phosphate diphosphokinase: alpha-D-ribofuranose 5-phosphate + ATP <=> 5-phospho-alpha-D-ribose 1-diphosphate + AMP + 3 H(+) [generic compartment 1]. Genes: L25614 or L109335. EC 2.7.6.1
- pantetheine-phosphate adenylyltransferase: 3'-dephospho-CoA + diphosphate <=> ATP + H(+) + (R)-4'-phosphopantetheine [generic compartment 1]. Genes: L21952. EC 2.7.7.3
- (d)CMP kinase: CDP + ADP <=> CMP + ATP [generic compartment 1]. Genes: L143791. EC 2.7.4.25
- dephospho-CoA kinase: 3'-dephospho-CoA + ATP <=> ADP + CoA + H(+) [generic compartment 1]. Genes: L59930. EC 2.7.1.24
- phosphoglycerate kinase: (2R)-3-phospho-glyceroyl phosphate + ADP <=> ATP + (2R)-3-phosphoglycerate [generic compartment 1]. Genes: L0010. EC 2.7.2.3
- glycerol kinase: ADP + sn-glycerol 3-phosphate + H(+) <=> ATP + glycerol [generic compartment 1]. Genes: L0014. EC 2.7.1.30
- UDP-N-acetylglucosamine diphosphorylase: UTP + N-acetyl-alpha-D-glucosamine 1-phosphate + H(+) <=> diphosphate + UDP-N-acetyl-alpha-D-glucosamine [generic compartment 1]. Genes: L134450. EC 2.7.7.23
- phospho-N-acetylmuramoyl-pentapeptide-transferase: UMP + Mur2Ac(oyl-L-Ala-gamma-D-Glu-L-Lys-D-Ala-D-Ala)-di-trans,octa-cis-undecaprenyl diphosphate <=> di-trans,octa-cis-undecaprenyl phosphate + UDP-N-acetyl-alpha-D-muramoyl-L-alanyl-gamma-D-glutamyl-L-lysyl-D-alanyl-D-alanine [generic compartment 1]. Genes: L91444. EC 2.7.8.13
- glucose-1-phosphate adenylyltransferase: diphosphate + ADP-alpha-D-glucose <=> alpha-D-glucose 1-phosphate + ATP + H(+) [generic compartment 1]. Genes: L95975. EC 2.7.7.27
- 6-phosphofructokinase: beta-D-fructose 6-phosphate + ATP <=> ADP + beta-D-fructose 1,6-bisphosphate + H(+) [generic compartment 1]. Genes: L0002. EC 2.7.1.11
- xylulokinase: ADP + D-xylulose 5-phosphate + H(+) <=> ATP + D-xylulose [generic compartment 1]. Genes: L0231. EC 2.7.1.17
- UDP-glucose--hexose-1-phosphate uridylyltransferase: UDP-alpha-D-galactose + alpha-D-glucose 1-phosphate <=> UDP-alpha-D-glucose + alpha-D-galactose 1-phosphate [generic compartment 1]. Genes: L0027. EC 2.7.7.12
- ribokinase: ADP + alpha-D-ribofuranose 5-phosphate <=> D-ribose + ATP + H(+) [generic compartment 1]. Genes: L86157. EC 2.7.1.15
- uridine/cytidine kinase: CMP + ADP + H(+) <=> cytidine + ATP [generic compartment 1]. Genes: L108994. EC 2.7.1.48
- galactokinase: ADP + alpha-D-galactose 1-phosphate + H(+) <=> alpha-D-galactose + ATP [generic compartment 1]. Genes: L0028. EC 2.7.1.6
- acetylglutamate kinase: ADP + N-acetyl-L-glutamyl 5-phosphate <=> ATP + N-acetyl-L-glutamate [generic compartment 1]. Genes: L0107. EC 2.7.2.8
- acetate kinase: ADP + acetyl phosphate <=> ATP + acetate [generic compartment 1]. Genes: L73818 or L0224. EC 2.7.2.1
- adenylate kinase: 2 ADP <=> AMP + ATP [generic compartment 1]. Genes: L140714. EC 2.7.4.3
- (d)CMP kinase: ADP + dCDP <=> ATP + dCMP [generic compartment 1]. Genes: L143791. EC 2.7.4.25
- phosphoenolpyruvate--glycerone phosphotransferase: pyruvate + dihydroxyacetone phosphate <=> dihydroxyacetone + phosphoenolpyruvate [generic compartment 1]. Genes: L45677 or L46694 or L47257. EC 2.7.1.121
- dTMP kinase: ADP + dTDP <=> ATP + dTMP [generic compartment 1]. Genes: L3846. EC 2.7.4.9
